A KEGG organism pathway
Organism: Halanaeroarchaeum sp. HSR-CO (Prokaryotes > Archaea > Methanobacteriota > Halanaeroarchaeum)
Genes are placed on KEGG's reference pathway by orthology. The organism may not use every step.

Reactions
  D-Glutamine => D-Glutamate. D-Glutamine + H2O <=> D-Glutamate + Ammonia (R01579, EC 3.5.1.2). Catalysed by phosphoribosylformylglycinamidine synthase subunit PurQ / glutaminase: purL2 (HSRCO_2587).
  D-Glutamate => N-Acetyl-D-glutamate. D-Glutamate + Acetyl-CoA <=> N-Acetyl-D-glutamate + CoA (R13096, EC 2.3.1.-). Catalysed by D-glutamate N-acetyltransferase: HSRCO_2524.
  N-Acetyl-D-glutamate <=> N-Acetyl-L-glutamate (R13097, EC 5.1.1.25). Catalysed by L-Ala-D/L-Glu epimerase / N-acetyl-D-glutamate racemase: rspA (HSRCO_0027), rspA3 (HSRCO_2523).
  D-Cysteine => Pyruvate. D-Cysteine + H2O <=> Hydrogen sulfide + Ammonia + Pyruvate (R01874, EC 4.4.1.15). Catalysed by D-cysteine desulfhydrase: acd (HSRCO_1834).
  LL-2,6-Diaminoheptanedioate <=> meso-2,6-Diaminoheptanedioate (R02735, EC 5.1.1.7). Catalysed by diaminopimelate epimerase: dapF (HSRCO_1063).
  meso-2,6-Diaminoheptanedioate => L-Lysine. meso-2,6-Diaminoheptanedioate <=> L-Lysine + CO2 (R00451, EC 4.1.1.20). Catalysed by diaminopimelate decarboxylase: lysA (HSRCO_1064).

Compounds on the reference map, across all species
Pyruvate; L-Glutamate; 2-Oxoglutarate; Oxaloacetate; Glycine; L-Alanine; L-Lysine; L-Aspartate; L-Arginine; L-Glutamine; L-Serine; L-Methionine; L-Ornithine; L-Phenylalanine; Acetaldehyde; L-Cysteine; D-Alanine; Putrescine; L-Histidine; L-Proline; Phenylpyruvate; L-Threonine; D-Glutamate; D-Aspartate; 5-Aminopentanoate; 2,5-Dioxopentanoate; D-Ornithine; N-Acetyl-L-glutamate; LL-2,6-Diaminoheptanedioate; meso-2,6-Diaminoheptanedioate; UDP-N-acetylmuramoyl-L-alanyl-D-glutamate; D-Lysine; D-Serine; D-Proline; D-Arginine; D-Cysteine; D-Glutamine; D-Threonine; D-Methionine; D-Alanyl-D-alanine; 5-Amino-2-oxopentanoic acid; Hydroxyproline; 4-Methylthio-2-oxobutanoic acid; Bacitracin; Cadaverine; D-Lombricine; 5-Oxo-D-proline; D-Phenylalanine; N-Phospho-D-lombricine; 6-Amino-2-oxohexanoate; 2-Amino-4-oxopentanoic acid; cis-4-Hydroxy-D-proline; 1-Pyrroline-2-carboxylate; 5-Guanidino-2-oxopentanoate; 5-D-Glutamyl-D-glutamyl-peptide; (2R,4S)-2,4-Diaminopentanoate; O-D-Alanyl-poly(ribitol phosphate); 1-Pyrroline-4-hydroxy-2-carboxylate; D-Alanyl-alanyl-poly(glycerolphosphate); (2R,5S)-2,5-Diaminohexanoate; N-Acetyl-D-phenylalanine; 2-Amino-5-oxohexanoate; Linatine; 2-Oxo-4-hydroxy-5-aminovalerate; Pyrrole-2-carboxylate; D-Histidine; Staphylopine; (2S)-2-Amino-4-{[(1R)-1-carboxy-2-(1H-imidazol-4-yl)ethyl]amino}butanoate; N-Acetyl-D-glutamate

The pathway described above: D-Amino acid metabolism - Halanaeroarchaeum sp. HSR-CO
KEGG pathway hahs00470
Class: Metabolism > Metabolism of other amino acids

Related pathways
  Glycolysis / Gluconeogenesis; Citrate cycle (TCA cycle); Alanine, aspartate and glutamate metabolism; Glycine, serine and threonine metabolism; Cysteine and methionine metabolism; Lysine biosynthesis; Lysine degradation; Arginine and proline metabolism; Histidine metabolism; Phenylalanine metabolism; Pyruvate metabolism
